Gut microbiome atlas model msp_0945: Alanine, aspartate and glutamate metabolism
Organism: unclassified Coprococcus (metagenomic species pangenome msp_0945)
11 reactions.
The model file names no subsystems; reactions are grouped by the subsystem or pathway that their identifiers have in BiGG, VMH, KEGG or MetaCyc, so a group may be only a fragment of its pathway.

reaction | equation | compartment | EC | gene rule | PMID
rxn00189: L-Glutamine amidohydrolase | H2O + L-Glutamine → NH3 + L-Glutamate | cytosol | 3.5.1.2, 3.5.1.38, 6.3.5.5 | - | -
rxn01204: 4-Aminobutanoate:2-oxoglutarate aminotransferase | 2-Oxoglutarate + GABA ⇌ L-Glutamate + 4-Oxobutanoate | cytosol | 2.6.1.19 | - | -
rxn00200: 2-Oxoglutaramate amidohydrolase | H2O + 2-Oxoglutaramate → NH3 + 2-Oxoglutarate | cytosol | 3.5.1.3 | - | -
rxn00085: L-Glutamate:NADP+ oxidoreductase (transaminating) | NADPH + 2-Oxoglutarate + L-Glutamine + H+ → NADP + 2 L-Glutamate | cytosol | 1.4.1.13 | - | -
rxn00184: L-Glutamate:NADP+ oxidoreductase (deaminating) | NADPH + NH3 + 2-Oxoglutarate + H+ → H2O + NADP + L-Glutamate | cytosol | 1.4.1.3, 1.4.1.4 | - | -
rxn00254: 2-Oxosuccinamate amidohydrolase | H2O + 2-Oxosuccinamate → NH3 + Oxaloacetate | cytosol | 3.5.1.3 | - | -
rxn00262: L-Aspartic acid:oxygen oxidoreductase (deaminating) | H2O + O2 + L-Aspartate → NH3 + H2O2 + Oxaloacetate | cytosol | 1.4.3.2, 1.4.3.16 | - | -
rxn00347: L-Aspartate ammonia-lyase | L-Aspartate → NH3 + Fumarate | cytosol | 3.5.1.38, 4.3.1.1 | - | -
rxn00348: L-Aspartate racemase | L-Aspartate ⇌ D-Aspartate | cytosol | 5.1.1.13 | - | -
rxn00555: L-Glutamine:D-fructose-6-phosphate aminotransferase (hexose | L-Glutamine + D-fructose-6-phosphate → L-Glutamate + D-Glucosamine phosphate | cytosol | 2.6.1.16 | - | -
rxn00802: N-(L-Argininosuccinate) arginie-lyase | L-Argininosuccinate → L-Arginine + Fumarate | cytosol | 4.3.2.1 | - | -